Phenylalanine metabolism in unclassified Butyricimonas (metagenomic species pangenome msp_1340)
Subsystem of Gut microbiome atlas model msp_1340, a genome-scale metabolic model of unclassified Butyricimonas (metagenomic species pangenome msp_1340). It holds 4 reactions.
The model file names no subsystems; reactions are grouped by the subsystem or pathway that their identifiers have in BiGG, VMH, KEGG or MetaCyc, so a group may be only a fragment of its pathway.

- 2-Oxoglutarate + L-Phenylalanine <-> L-Glutamate + Phenylpyruvate in the cytosol. L-Phenylalanine:2-oxoglutarate aminotransferase (EC 2.6.1.1, 2.6.1.1, 2.6.1.9, 2.6.1.5, 2.6.1.57, 2.6.1.58, 2.6.1.9), no gene assigned.
- H2O + Hippurate <-> Glycine + Benzoate in the cytosol. N-Benzoylglycine amidohydrolase (EC 3.5.1.32), no gene assigned.
- ATP + CoA + PACT -> PPi + AMP + Phenylacetyl-CoA in the cytosol. Phenylacetate:CoA ligase (EC 6.2.1.30), no gene assigned.
- NADH + H+ + 3-Oxoadipyl-CoA -> NAD + (3S)-3-Hydroxyadipyl-CoA in the cytosol. (S)-3-hydroxyacyl-CoA:NAD+ oxidoreductase (EC 1.1.1.35), no gene assigned.